A KEGG organism pathway
Organism: Cupriavidus gilardii (Prokaryotes > Bacteria > Betaproteobacteria > Cupriavidus)
Genes are placed on KEGG's reference pathway by orthology. The organism may not use every step.

Reaction sequence 1:
(1) Pyruvate + Thiamin diphosphate => 2-(alpha-Hydroxyethyl)thiamine diphosphate. Pyruvate + Thiamin diphosphate <=> 2-(alpha-Hydroxyethyl)thiamine diphosphate + CO2 (R00014, EC 1.2.4.1). Catalysed by pyruvate dehydrogenase E1 component: aceE (CR3_1610).
(2) 2-(alpha-Hydroxyethyl)thiamine diphosphate + Enzyme N6-(lipoyl)lysine <=> [Dihydrolipoyllysine-residue acetyltransferase] S-acetyldihydrolipoyllysine + Thiamin diphosphate (R03270, EC 1.2.4.1). Catalysed by pyruvate dehydrogenase E1 component: aceE.
(3) [Dihydrolipoyllysine-residue acetyltransferase] S-acetyldihydrolipoyllysine <=> Acetyl-CoA + Enzyme N6-(dihydrolipoyl)lysine. Acetyl-CoA + Enzyme N6-(dihydrolipoyl)lysine <=> CoA + [Dihydrolipoyllysine-residue acetyltransferase] S-acetyldihydrolipoyllysine (R02569, EC 2.3.1.12). Catalysed by pyruvate dehydrogenase E2 component (dihydrolipoyllysine-residue acetyltransferase): aceF (CR3_1609).
Alternative to steps 1-3: Pyruvate => Acetyl-CoA. Pyruvate + CoA + NAD+ <=> Acetyl-CoA + CO2 + NADH + H+ (R00209, EC 1.2.1.104). Catalysed by pyruvate dehydrogenase E1 component: aceE; dihydrolipoyl dehydrogenase: CR3_1608, CR3_1653, CR3_4367; pyruvate dehydrogenase E2 component (dihydrolipoyllysine-residue acetyltransferase): aceF.
(4) Enzyme N6-(dihydrolipoyl)lysine <=> Enzyme N6-(lipoyl)lysine. Enzyme N6-(dihydrolipoyl)lysine + NAD+ <=> Enzyme N6-(lipoyl)lysine + NADH + H+ (R07618, EC 1.8.1.4). Catalysed by dihydrolipoyl dehydrogenase: CR3_1608, CR3_1653, CR3_4367.

Reaction sequence 2:
(1) Phosphoenolpyruvate + CO2 => Oxaloacetate. Orthophosphate + Oxaloacetate <=> H2O + Phosphoenolpyruvate + CO2 (R00345, EC 4.1.1.31). Catalysed by phosphoenolpyruvate carboxylase: ppc (CR3_0477).
(2) Oxaloacetate <=> (S)-Malate. (S)-Malate + NAD+ <=> Oxaloacetate + NADH + H+ (R00342, EC 1.1.1.37). Catalysed by malate dehydrogenase: mdh (CR3_1909).

Further reactions:
(S)-Malate <=> Pyruvate + CO2. (S)-Malate + NADP+ <=> Pyruvate + CO2 + NADPH + H+ (R00216, EC 1.1.1.40). Catalysed by malate dehydrogenase (oxaloacetate-decarboxylating)(NADP+): CR3_2338.
Acetyl-CoA <=> Acetyl phosphate. Acetyl-CoA + Orthophosphate <=> CoA + Acetyl phosphate (R00230, EC 2.3.1.8). Catalysed by phosphate acetyltransferase: CR3_4155.
Pyruvate <=> Phosphoenolpyruvate. ATP + Pyruvate + H2O <=> AMP + Phosphoenolpyruvate + Orthophosphate (R00199, EC 2.7.9.2). Catalysed by pyruvate, water dikinase: pps (CR3_1174).
Phosphoenolpyruvate => Pyruvate. ATP + Pyruvate <=> ADP + Phosphoenolpyruvate (R00200, EC 2.7.1.40). Catalysed by pyruvate kinase: pyk (CR3_2757), pyk (CR3_2109).
Acetate <=> Acetyl-CoA. ATP + Acetate + CoA <=> ADP + Acetyl-CoA + Orthophosphate (R00229, EC 6.2.1.13). Catalysed by acetate---CoA ligase (ADP-forming): CR3_4258, CR3_1201, CR3_4493, CR3_0151, bioW (CR3_3015).
Acetate <=> Acetyl adenylate. ATP + Acetate <=> Diphosphate + Acetyl adenylate (R00316, EC 6.2.1.1). Catalysed by acetyl-CoA synthetase: acs (CR3_0973), acs (CR3_1824).
Acetyl adenylate <=> Acetyl-CoA. Acetyl adenylate + CoA <=> AMP + Acetyl-CoA (R00236, EC 6.2.1.1). Catalysed by acetyl-CoA synthetase: acs.
Acetyl-CoA => Acetoacetyl-CoA. 2 Acetyl-CoA <=> CoA + Acetoacetyl-CoA (R00238, EC 2.3.1.16, 2.3.1.9). Catalysed by acetyl-CoA C-acetyltransferase: atoB (CR3_0079), atoB (CR3_1566), atoB (CR3_1570), atoB (CR3_1480).
Acetyl-CoA => (S)-Malate. (S)-Malate + CoA <=> Acetyl-CoA + H2O + Glyoxylate (R00472, EC 2.3.3.9). Catalysed by malate synthase: glcB (CR3_1126).
Acetyl-CoA => Malonyl-CoA. ATP + Acetyl-CoA + HCO3- <=> ADP + Orthophosphate + Malonyl-CoA (R00742, EC 6.4.1.2). Catalysed by acetyl-CoA carboxylase, biotin carboxylase subunit: accC (CR3_0152); acetyl-CoA carboxylase carboxyl transferase subunit alpha: accA (CR3_1004); acetyl-CoA carboxylase carboxyl transferase subunit beta: accD (CR3_1891); acetyl-CoA carboxylase biotin carboxyl carrier protein: accB (CR3_0153), accB (CR3_2355); acetyl-CoA/propionyl-CoA/long-chain acyl-CoA carboxylase, biotin carboxylase, biotin carboxyl carrier protein: bccA (CR3_3800).
Acetyl-CoA <=> Acetate. Acetyl-CoA + Propanoate <=> Acetate + Propanoyl-CoA (R00928, EC 2.8.3.1). Catalysed by propionate CoA-transferase: pct (CR3_1948).
Acetyl-CoA => alpha-Isopropylmalate. alpha-Isopropylmalate + CoA <=> Acetyl-CoA + 3-Methyl-2-oxobutanoic acid + H2O (R01213, EC 2.3.3.13). Catalysed by 2-isopropylmalate synthase: leuA (CR3_0851), leuA (CR3_3048).
(R)-Lactate => Pyruvate. (R)-Lactate + 2 Ferricytochrome c <=> Pyruvate + 2 Ferrocytochrome c + 2 H+ (R00197, EC 1.1.2.4). Catalysed by D-lactate dehydrogenase (cytochrome): CR3_2278.
Phosphoenolpyruvate => Pyruvate. Nucleoside triphosphate + Pyruvate <=> NDP + Phosphoenolpyruvate (R02320, EC 2.7.1.40). Catalysed by pyruvate kinase: pyk.
Oxaloacetate <=> Phosphoenolpyruvate. GTP + Oxaloacetate <=> GDP + Phosphoenolpyruvate + CO2 (R00431, EC 4.1.1.32). Catalysed by phosphoenolpyruvate carboxykinase (GTP): pckA (CR3_2874).
Oxaloacetate <=> Phosphoenolpyruvate. ITP + Oxaloacetate <=> IDP + Phosphoenolpyruvate + CO2 (R00726, EC 4.1.1.32). Catalysed by phosphoenolpyruvate carboxykinase (GTP): pckA.
(S)-Malate <=> Fumarate. (S)-Malate <=> Fumarate + H2O (R01082, EC 4.2.1.2). Catalysed by fumarate hydratase, class I: fumB (CR3_1827); fumarate hydratase, class II: CR3_4397, CR3_4550.
(S)-Lactate <=> Pyruvate. (S)-Lactate + NAD+ <=> Pyruvate + NADH + H+ (R00703, EC 1.1.1.27). Catalysed by L-lactate dehydrogenase: ldh (CR3_4002).
Acetaldehyde <=> Acetate. Acetaldehyde + NAD+ + H2O <=> Acetate + NADH + H+ (R00710, EC 1.2.1.3). Catalysed by aldehyde dehydrogenase (NAD+): betB (CR3_1231), putA (CR3_1990), putA (CR3_4330).
Acetaldehyde <=> Acetate. Acetaldehyde + NADP+ + H2O <=> Acetate + NADPH + H+ (R00711, EC 1.2.1.-). Catalysed by aldehyde dehydrogenase: aldB (CR3_1409).
Ethanol <=> Acetaldehyde. Ethanol + NAD+ <=> Acetaldehyde + NADH + H+ (R00754, EC 1.1.1.1). Catalysed by S-(hydroxymethyl)glutathione dehydrogenase / alcohol dehydrogenase: adhC (CR3_3508), adhC (CR3_4536).
(R)-S-Lactoylglutathione => (R)-Lactate. (R)-S-Lactoylglutathione + H2O <=> Glutathione + (R)-Lactate (R01736, EC 3.1.2.6). Catalysed by hydroxyacylglutathione hydrolase: CR3_1776, gloB (CR3_2743).
(R)-Lactaldehyde <=> Methylglyoxal. (R)-Lactaldehyde + NAD+ <=> Methylglyoxal + NADH + H+ (R02527, EC 1.1.1.79). Catalysed by glyoxylate/hydroxypyruvate reductase: ghrA (CR3_0092).
(R)-S-Lactoylglutathione <=> Methylglyoxal. (R)-S-Lactoylglutathione <=> Glutathione + Methylglyoxal (R02530, EC 4.4.1.5). Catalysed by lactoylglutathione lyase: gloA (CR3_2154).
Ethanol <=> Acetaldehyde. Ethanol + 2 Ferricytochrome c <=> 2 Ferrocytochrome c + Acetaldehyde + 2 H+ (R05198, EC 1.1.2.8). Catalysed by alcohol dehydrogenase (cytochrome c): exaA (CR3_1418).

Other genes on the map:
ldhA (CR3_1876): 2-hydroxyacid dehydrogenase [K00090; EC 1.1.1.79, 1.1.1.81, 1.1.1.215]

The pathway described above: Pyruvate metabolism - Cupriavidus gilardii
KEGG pathway cgd00620
Class: Metabolism > Carbohydrate metabolism

Modules complete in this genome:
CAM (Crassulacean acid metabolism), dark (M00168)
Pyruvate oxidation, pyruvate => acetyl-CoA (M00307)
